Organism: Helianthus annuus

Inferred computationally, by protein orthology, from the curated rice pathway; names of forms and residue numbers follow that pathway's proteins.

Steps (the source gives no order; links and order are inferred where one step's product is used by another):

1. Activation of CDK-activating kinase
Homologues of CAK + Homologues of CycH-1 => CAK:CycH-1
Location: nucleoplasm
Where:
  Homologues of CAK = any of LOC110884409, LOC110909973
  Homologues of CycH-1 = any of LOC110894568, LOC110893643
  CAK:CycH-1 = complex of Homologues of CAK, Homologues of CycH-1
Leads to: step 3

2. Formation of partially active CDKA:CycD complex
Homologues of CDKA-1 + CycD => CDKA:CycD
Location: nucleoplasm
Where:
  Homologues of CDKA-1 = any of LOC110921605, LOC118487960
  CycD = any of Homologues of CycD2-1, Homologues of CycD3-2, Homologues of CycD4-1
  Homologues of CycD2-1 = any of LOC110936151, LOC110920851
  Homologues of CycD3-2 = any of LOC110895523, LOC110904949, LOC110879382, LOC110916393, LOC110915273, LOC110912611, LOC110911018, LOC110938235, LOC110895897
  Homologues of CycD4-1 = any of LOC110920673, LOC110883788, LOC110934832, LOC110942409, LOC110912041
  CDKA:CycD = complex of Homologues of CDKA-1, CycD
Leads to: step 3, step 4

3. Formation of active Phospho-CDKA:CycD complex
CDKA:CycD + ATP => Phospho-CDKA:CycD + ADP
Location: nucleoplasm
Enzyme or catalyst: CAK:CycH-1, cyclin-dependent protein serine/threonine kinase activity (EC 2.7.11.22)
Where:
  Phospho-CDKA:CycD = complex of CycD, Homologues of Phospho-CDKA-1
  Homologues of Phospho-CDKA-1 = any of phospho-HanXRQr2_Chr17g0819931 (LOC110921605), phospho-HanXRQr2_Chr16g0764961 (LOC118487960)
  phospho-HanXRQr2_Chr17g0819931 (LOC110921605): with phosphorylated residue
  phospho-HanXRQr2_Chr16g0764961 (LOC118487960): with phosphorylated residue

4. Inactivation of CDKA:CycD complex by binding of CDK inhibitors
Homologues of KRP4 + CDKA:CycD => CDKA:CycD:KRP
Location: nucleoplasm
Where:
  Homologues of KRP4 = any of LOC110936753, LOC110926650, LOC110864932
  CDKA:CycD:KRP = complex of Homologues of KRP4, CDKA:CycD

Genes (25): LOC110864932, LOC110879382, LOC110883788, LOC110884409, LOC110893643, LOC110894568, LOC110895523, LOC110895897, LOC110904949, LOC110909973, LOC110911018, LOC110912041, LOC110912611, LOC110915273, LOC110916393, LOC110920673, LOC110920851, LOC110921605, LOC110926650, LOC110934832, LOC110936151, LOC110936753, LOC110938235, LOC110942409, LOC118487960

Pathway: G1 phase
Plant Reactome R-HAN-9640760

Parent pathway: Mitosis